A KEGG organism pathway
Organism: Polynucleobacter wuianus (Prokaryotes > Bacteria > Betaproteobacteria > Polynucleobacter)
The steps and any description are KEGG's general ones. This genome's genes are matched to them by orthology.

## Reactions
L-Aspartate => 4-Phospho-L-aspartate. ATP + L-Aspartate <=> ADP + 4-Phospho-L-aspartate (R00480, EC 2.7.2.4). Catalysed by aspartate kinase: A8O14_05695.
Sulfate => Adenylyl sulfate. ATP + Sulfate <=> Diphosphate + Adenylyl sulfate (R00529, EC 2.7.7.4). Catalysed by sulfate adenylyltransferase subunit 1: A8O14_02465; sulfate adenylyltransferase subunit 2: A8O14_02470.
Pyruvate + L-Aspartate 4-semialdehyde => (2S,4S)-4-Hydroxy-2,3,4,5-tetrahydrodipicolinate. L-Aspartate 4-semialdehyde + Pyruvate <=> (2S,4S)-4-Hydroxy-2,3,4,5-tetrahydrodipicolinate + H2O (R10147, EC 4.3.3.7). Catalysed by 4-hydroxy-tetrahydrodipicolinate synthase: A8O14_04635, A8O14_08045.
(2S,4S)-4-Hydroxy-2,3,4,5-tetrahydrodipicolinate => 2,3,4,5-Tetrahydrodipicolinate. 2,3,4,5-Tetrahydrodipicolinate + NAD+ + H2O <=> (2S,4S)-4-Hydroxy-2,3,4,5-tetrahydrodipicolinate + NADH + H+ (R04198, EC 1.17.1.8). Catalysed by 4-hydroxy-tetrahydrodipicolinate reductase: A8O14_01245.
(2S,4S)-4-Hydroxy-2,3,4,5-tetrahydrodipicolinate => 2,3,4,5-Tetrahydrodipicolinate. 2,3,4,5-Tetrahydrodipicolinate + NADP+ + H2O <=> (2S,4S)-4-Hydroxy-2,3,4,5-tetrahydrodipicolinate + NADPH + H+ (R04199, EC 1.17.1.8). Catalysed by 4-hydroxy-tetrahydrodipicolinate reductase: A8O14_01245.

## Other genes on the map
A8O14_04345: aspartate-semialdehyde dehydrogenase [K00133; EC 1.2.1.11]

Name of this pathway: Monobactam biosynthesis - Polynucleobacter wuianus
KEGG pathway pwu00261
Class: Metabolism > Biosynthesis of other secondary metabolites

Monobactams are beta-lactam antibiotics containing a monocyclic beta-lactam nucleus, which is structurally different from penicillin and cephalosporin core structures with another fused ring. This diagram shows biosynthesis of nocardicin A, a naturally occurring monobactam, via the pentapeptide formed by condensation of L-4-hydroxyphenylglycine (L-pHPG), L-arginine and L-serine. Other naturally occurring monobactams are also shown but the biosynthetic pathway is not yet fully characterized. Sulfazecin and other 3-aminomonobactamic acid derivatives are derived from serine or threonine, and tabtoxinine-beta-lactam is a phytotoxin. Aztreonam, a synthetic monobactam originally isolated as SQ 26,180 from Chromobacterium violaceum, is the first clinically used monobactam.
